Pathway: Lysosome - Aeromonas sanarellii
KEGG pathway asaa04142
Organism: Aeromonas sanarellii (Prokaryotes > Bacteria > other Gammaproteobacteria > Aeromonas)
Projected from a reference pathway through KEGG orthologs, so not all of it need apply to this organism.
Class: Cellular Processes > Transport and catabolism

Genes:
* KXJ75_08105: carbohydate-binding domain-containing protein [K12373; EC 3.2.1.52]
* KXJ75_07865: beta-N-acetylglucosaminidase domain-containing protein [K01197; EC 3.2.1.35]
